# RNA biosynthesis > RNA polymerase II-dependent transcription > transcription initiation > TATA box-binding protein (TBP) regulation > NC2 regulator heterodimer > component alpha

Organism: Cardamine hirsuta
Source: MapMan bin assignment (PLAZA 5.0)

Genes assigned to this bin (3):
- CARHR086980
- CARHR193420
- CARHR206090

Identifier: 15.3.3.6.1.1
Parent bin: RNA biosynthesis > RNA polymerase II-dependent transcription > transcription initiation > TATA box-binding protein (TBP) regulation > NC2 regulator heterodimer
